4 hydroxyphenylacetate catabolism in Nitrincola nitratireducens AK23
Subsystem of EMBL GEMs Nitrincola nitratireducens AK23, a genome-scale metabolic model of Nitrincola nitratireducens AK23. It holds 8 reactions and 8 genes.
The model file names no subsystems; reactions are grouped by the subsystem or pathway that their identifiers have in BiGG, VMH, KEGG or MetaCyc, so a group may be only a fragment of its pathway.

1. 4 hydroxyphenylacetate 3 monooxygenase FADH2, EC 1.14.14.9
   FADH2 + O2 + 4-Hydroxyphenylacetate -> FAD + H2O + 3-4-Dihydroxyphenylacetate  (cytosol)
   Genes: WP_036514400.1

2. 3 4 dihydroxyphenylacetate 2 3 dioxygenase, EC 1.13.11.15
   O2 + 3-4-Dihydroxyphenylacetate -> H+ + 2-Hydroxy-5-carboxymethylmuconate-Semialdehyde  (cytosol)
   Genes: WP_036507896.1

3. 4 carboxy 2 hydroxymuconate 6 semialdehyde dehydrogenase, EC 1.2.1.60
   H2O + NAD+ + 2-Hydroxy-5-carboxymethylmuconate-Semialdehyde -> 2 H+ + NADH + 5-Carboxymethyl-2-hydroxymuconate  (cytosol)
   Genes: WP_036507951.1

4. 5 carboxymethyl 2 hydroxymuconate delta isomerase, EC 5.3.3.10
   5-Carboxymethyl-2-hydroxymuconate -> 5-Carboxy-2-oxohept-3-enedioate  (cytosol)
   Genes: WP_036507901.1

5. 5 carboxy 2 oxohept 3 enedioate decarboxylation
   H+ + 5-Carboxy-2-oxohept-3-enedioate -> CO2 + 2-Hydroxyhepta-2-4-dienedioate  (cytosol)
   Genes: WP_036507957.1 or WP_036507962.1

6. 2hh24dd hydratase
   H2O + 2-Hydroxyhepta-2-4-dienedioate -> 4-Hydroxy-2-ketopimelate  (cytosol)
   Genes: WP_036507969.1

7. 4h2kpi Lyase, EC 4.1.2.52
   4-Hydroxy-2-ketopimelate -> Pyruvate + Succinic semialdehyde  (cytosol)
   Genes: WP_036507964.1

8. 4 hydroxyphenylacetate 3 monooxygenase nadh, EC 1.14.14.9
   H+ + NADH + O2 + 4-Hydroxyphenylacetate -> H2O + NAD+ + 3-4-Dihydroxyphenylacetate  (cytosol)
   Genes: WP_036514400.1

Genes: WP_036507969.1, WP_036507964.1, WP_036514400.1, WP_036507951.1, WP_036507901.1, WP_036507896.1, WP_036507957.1, WP_036507962.1